Organism: Mollisia scopiformis. Proteins placed by automatic annotation (unreviewed entries).

Member: glutamate synthase (NADH) (EC 1.4.1.14). Genes: LY89DRAFT_691010 (A0A132B844)
  2 L-glutamate + NAD(+) = L-glutamine + 2-oxoglutarate + NADH + H(+) [RHEA:13753]

Pathway: nitrogen metabolism (energy metabolism) in Mollisia scopiformis.
